A KEGG organism pathway
Organism: Deinococcus deserti (Prokaryotes > Bacteria > Deinococcota > Deinococcus)
The steps and any description are KEGG's general ones. This genome's genes are matched to them by orthology.

## Reactions
* Pyridoxine phosphate => Pyridoxal phosphate. Pyridoxine phosphate + Oxygen <=> Hydrogen peroxide + Pyridoxal phosphate (R00278, EC 1.4.3.5). Catalysed by pyridoxamine 5'-phosphate oxidase: Deide_06601.
* D-Ribose 5-phosphate + D-Glyceraldehyde 3-phosphate + L-Glutamine => Pyridoxal phosphate. D-Ribose 5-phosphate + D-Glyceraldehyde 3-phosphate + L-Glutamine <=> Pyridoxal phosphate + L-Glutamate + 3 H2O + Orthophosphate (R10089, EC 4.3.3.6). Catalysed by pyridoxal 5'-phosphate synthase pdxS subunit: Deide_11610; pyridoxal 5'-phosphate synthase pdxT subunit: Deide_11600.
* O-Phospho-4-hydroxy-L-threonine => 4-Hydroxy-L-threonine. O-Phospho-4-hydroxy-L-threonine + H2O <=> 4-Hydroxy-L-threonine + Orthophosphate (R05086, EC 4.2.3.1). Catalysed by threonine synthase: Deide_01270.
* Pyridoxine <=> Pyridoxal. Pyridoxine + NADP+ <=> Pyridoxal + NADPH + H+ (R01708, EC 1.1.1.65). Catalysed by pyridoxine 4-dehydrogenase: Deide_07880.
* Pyridoxal => Pyridoxal phosphate. ATP + Pyridoxal <=> ADP + Pyridoxal phosphate (R00174, EC 2.7.1.35). Catalysed by pyridoxine kinase: pdxY (Deide_01840).
* Pyridoxine <=> Pyridoxal. Pyridoxine + Oxygen <=> Pyridoxal + Hydrogen peroxide (R01711, EC 1.4.3.5). Catalysed by pyridoxamine 5'-phosphate oxidase: Deide_06601.
* Pyridoxine => Pyridoxine phosphate. ATP + Pyridoxine <=> ADP + Pyridoxine phosphate (R01909, EC 2.7.1.35). Catalysed by pyridoxine kinase: pdxY.
* Pyridoxamine phosphate => Pyridoxal phosphate. Pyridoxamine phosphate + H2O + Oxygen <=> Pyridoxal phosphate + Ammonia + Hydrogen peroxide (R00277, EC 1.4.3.5). Catalysed by pyridoxamine 5'-phosphate oxidase: Deide_06601.
* Pyridoxamine <=> Pyridoxal. Pyridoxamine + H2O + Oxygen <=> Pyridoxal + Ammonia + Hydrogen peroxide (R01710, EC 1.4.3.5). Catalysed by pyridoxamine 5'-phosphate oxidase: Deide_06601.
* Pyridoxamine => Pyridoxamine phosphate. ATP + Pyridoxamine <=> ADP + Pyridoxamine phosphate (R02493, EC 2.7.1.35). Catalysed by pyridoxine kinase: pdxY.

Name of this pathway: Vitamin B6 metabolism - Deinococcus deserti
KEGG pathway ddr00750
Class: Metabolism > Metabolism of cofactors and vitamins

## Modules complete in this genome
* Pyridoxal phosphate biosynthesis, R5P + glyceraldehyde-3P + glutamine => pyridoxal-P (M00916)
